Organism: Leuconostoc litchii. Proteins placed by automatic annotation (unreviewed entries).

Sub-pathway: (S)-3-hydroxy-3-methylglutaryl-CoA from (R)-mevalonate
Step 1 of 1: hydroxymethylglutaryl-CoA reductase (EC 1.1.1.88). Genes: ESZ47_05375 (A0A6P2CND6)
  (R)-mevalonate + 2 NAD(+) + CoA = (3S)-3-hydroxy-3-methylglutaryl-CoA + 2 NADH + 2 H(+) [RHEA:14833]

Pathway: (R)-mevalonate degradation (metabolic intermediate metabolism) in Leuconostoc litchii.
